Regulon: Thhalv10016733m.g targets
Species: Eutrema salsugineum
Database: PlantRegMap
Method: promoter motif matches that lie in conserved elements or pass the FunTFBS conservation filter

Targets with a functional binding site (FunTFBS) (23):
Thhalv10020006m.g, Thhalv10019409m.g, Thhalv10025252m.g, Thhalv10001059m.g, Thhalv10009743m.g, Thhalv10003731m.g, Thhalv10002163m.g, Thhalv10010342m.g, Thhalv10028998m.g, Thhalv10002799m.g, Thhalv10003546m.g, Thhalv10023021m.g, Thhalv10017804m.g, Thhalv10018195m.g, Thhalv10010004m.g, Thhalv10006674m.g, Thhalv10005159m.g, Thhalv10027377m.g, Thhalv10021714m.g, Thhalv10015492m.g, Thhalv10028052m.g, Thhalv10027818m.g, Thhalv10016501m.g

Targets with a motif in a conserved element (59):
Thhalv10000049m.g Thhalv10000627m.g Thhalv10000885m.g Thhalv10001859m.g Thhalv10001928m.g Thhalv10002481m.g Thhalv10003700m.g Thhalv10004804m.g Thhalv10004904m.g Thhalv10005606m.g Thhalv10006092m.g Thhalv10006731m.g Thhalv10007473m.g Thhalv10007629m.g Thhalv10007753m.g Thhalv10008270m.g Thhalv10008428m.g Thhalv10008591m.g Thhalv10009119m.g Thhalv10009227m.g Thhalv10009347m.g Thhalv10009946m.g Thhalv10011388m.g Thhalv10011389m.g Thhalv10011778m.g
Thhalv10012788m.g Thhalv10012997m.g Thhalv10013167m.g Thhalv10014171m.g Thhalv10014505m.g Thhalv10014546m.g Thhalv10015306m.g Thhalv10017134m.g Thhalv10017594m.g Thhalv10018101m.g Thhalv10018206m.g Thhalv10018278m.g Thhalv10018443m.g Thhalv10019015m.g Thhalv10019832m.g Thhalv10020707m.g Thhalv10020968m.g Thhalv10021132m.g Thhalv10021508m.g Thhalv10021951m.g Thhalv10022027m.g Thhalv10023177m.g Thhalv10023342m.g Thhalv10023471m.g Thhalv10023634m.g
Thhalv10024599m.g Thhalv10025742m.g Thhalv10026024m.g Thhalv10026407m.g Thhalv10026478m.g Thhalv10026553m.g Thhalv10027893m.g Thhalv10028241m.g Thhalv10028688m.g
